Organism: Dioscorea dumetorum
Source: MapMan bin assignment (PLAZA 5.0)

Reduction-based strategy (10):
DDU145G0021, DDU273G0005, DDU273G0391, DDU283G0020, DDU469G0364, DDU556G0779, DDU556G1068, DDU770G0006, DDU864G0006, DDU864G0010

Iron (51):
DDU002G0433, DDU002G0471, DDU002G0498, DDU022G0028, DDU049G0173, DDU049G0255, DDU049G0316, DDU049G0535, DDU053G0002, DDU059G0280, DDU059G0327, DDU097G0025, DDU102G0160, DDU210G0004, DDU212G0002, DDU256G0020, DDU256G0058, DDU256G0164, DDU273G0294, DDU287G0016, DDU295G0008, DDU328G0009, DDU328G0010, DDU335G0002, DDU403G0022,
DDU407G0049, DDU407G0293, DDU407G0451, DDU440G0126, DDU469G0051, DDU469G0294, DDU474G0010, DDU506G0360, DDU512G0405, DDU550G0868, DDU689G0136, DDU689G0178, DDU689G0220, DDU689G0336, DDU693G0611, DDU693G0862, DDU739G0088, DDU739G0567, DDU743G0117, DDU743G0224, DDU775G0335, DDU782G0011, DDU801G0337, DDU801G0361, DDU801G0447,
DDU845G0007

Copper (11):
DDU059G0403, DDU151G0033, DDU153G0005, DDU210G0007, DDU212G0003, DDU469G0129, DDU539G0033, DDU550G0078, DDU693G0164, DDU822G0012, DDU835G0035

MapMan bin: Nutrient uptake > metal homeostasis
Identifier: 25.4
Parent bin: Nutrient uptake
Child terms with annotated genes: Nutrient uptake > metal homeostasis > reduction-based strategy uptake (10); Nutrient uptake > metal homeostasis > iron (51); Nutrient uptake > metal homeostasis > copper (11)
